Organism: Hordeum vulgare
Source: MapMan bin assignment (PLAZA 5.0)

Methionyl-tRNA formyltransferase (2):
Horvu_MOREX_3H01G376700, Horvu_MOREX_3H01G376900

Factor (3):
Horvu_MOREX_2H01G372800 Horvu_MOREX_Un01G079400 Horvu_MOREX_Un01G104200

Factor (2):
Horvu_MOREX_1H01G497200, Horvu_MOREX_7H01G365200

Factor (2):
Horvu_MOREX_6H01G005800, Horvu_MOREX_6H01G535100

MapMan bin: Protein biosynthesis > organelle machinery > translation initiation
Identifier: 17.7.3
Parent bin: Protein biosynthesis > organelle machinery
Child terms with annotated genes: Protein biosynthesis > organelle machinery > translation initiation > methionyl-tRNA formyltransferase (2); Protein biosynthesis > organelle machinery > translation initiation > initiation factor (IF-1) (3); Protein biosynthesis > organelle machinery > translation initiation > initiation factor (IF-2) (2); Protein biosynthesis > organelle machinery > translation initiation > initiation factor (IF-3) (2)
